Organism: Laccaria bicolor S238N-H82. Proteins placed by automatic annotation (unreviewed entries).

Sub-pathway: L-alanine and anthranilate from L-kynurenine
Step 1 of 1: kynureninase (EC 3.7.1.3). Genes: BNA5 (LACBIDRAFT_305901, B0CS75)
  3-hydroxy-L-kynurenine + H2O = 3-hydroxyanthranilate + L-alanine + H(+) [RHEA:25143]
  L-kynurenine + H2O = anthranilate + L-alanine + H(+) [RHEA:16813]

Pathway: L-kynurenine degradation (amino-acid degradation) in Laccaria bicolor S238N-H82.
